EMBL GEMs Dinoroseobacter shibae DFL 12 DSM 16493: Carbohydrates and related molecules
Organism: Dinoroseobacter shibae DFL 12 DSM 16493
11 reactions and 6 genes.
The model file names no subsystems; reactions are grouped by the subsystem or pathway that their identifiers have in BiGG, VMH, KEGG or MetaCyc, so a group may be only a fragment of its pathway.

1. Aldehyde dehydrogenase  propanal  NAD (ALDD3)
   H2O + Nicotinamide adenine dinucleotide + Propanal -> 2 H+ + Nicotinamide adenine dinucleotide - reduced + Propionate (n-C3:0)  (cytosol)
   Genes: WP_012179678.1

2. Aldehyde dehydrogenase  aminoacetaldehyde  NAD (ALDD31_1)
   H2O + Nicotinamide adenine dinucleotide + Aminoacetaldehyde -> Glycine + H+ + Nicotinamide adenine dinucleotide - reduced  (cytosol)
   Genes: WP_012179678.1

3. Aldehyde dehydrogenase  hexanal  NAD (ALDD6), EC 1.2.1.3, 1.2.1.36, 1.2.1.48
   H2O + Nicotinamide adenine dinucleotide + Hexanal -> 2 H+ + Hexanoate (n-C6:0) + Nicotinamide adenine dinucleotide - reduced  (cytosol)
   Genes: WP_012179678.1

4. FORAMD, EC 3.5.1.49
   H2O + Formamide -> Formate + Ammonium  (cytosol)
   Genes: WP_012180076.1

5. Glyoxalate carboligase (GLXCBL), EC 4.1.1.47
   2 Glyoxylate + H+ -> CO2 + 2 Hydroxy 3 oxopropanoate  (cytosol)

6. 2 hydroxy 3 oxopropionate reductase  NAD (HOXPRx), EC 1.1.1, 1.1.1.60
   (R)-Glycerate + Nicotinamide adenine dinucleotide <-> H+ + Nicotinamide adenine dinucleotide - reduced + 2 Hydroxy 3 oxopropanoate  (cytosol)
   Genes: WP_012179708.1

7. Inositol catabolic reactions  lumped (INSCR)
   ATP + 2-Inosose -> ADP + Dihydroxyacetone phosphate + 2 H+ + Malonate semialdehyde  (cytosol)

8. Methyl cis aconitase (MCA)
   2-Methylcitrate <-> Methylisocitrate  (cytosol)

9. Maltodextrin glucosidase  dextrin (MLTG6)
   2 H2O + Dextrin -> 2 D-Glucose  (cytosol)
   Genes: WP_012178321.1

10. B phosphoglucomutase (PGMT_B), EC 5.4.2.6
   Beta D glucose 6 phosphate <-> Beta D Glucose 1 phosphate  (cytosol)
   Genes: WP_012177223.1

11. Tartrate decarboxylase (TARTDC), EC 4.1.1.73
   H+ + L-tartrate -> CO2 + (R)-Glycerate  (cytosol)
   Genes: WP_012180052.1